# Non-homologous end-joining - Sciurus carolinensis (gray squirrel)
KEGG pathway ncar03450
Organism: Sciurus carolinensis (gray squirrel) (Eukaryotes > Animals > Mammals > Rodents)
Projected from a reference pathway through KEGG orthologs, so not all of it need apply to this organism.
Class: Genetic Information Processing > Replication and repair

Nonhomologous end joining (NHEJ) eliminates DNA double-strand breaks (DSBs) by direct ligation. NHEJ involves binding of the KU heterodimer to double-stranded DNA ends, recruitment of DNA-PKcs (MRX complex in yeast), processing of ends, and recruitment of the DNA ligase IV (LIG4)-XRCC4 complex, which brings about ligation. A recent study shows that bacteria accomplish NHEJ using just two proteins (Ku and DNA ligase), whereas eukaryotes require many factors. NHEJ repairs DSBs at all stages of the cell cycle, bringing about the ligation of two DNA DSBs without the need for sequence homology, and so is error-prone.

## Genes
- Dntt (124985352): DNA nucleotidylexotransferase isoform X1 [K00977; EC 2.7.7.31]
- Poll (124985148): DNA polymerase lambda isoform X1 [K03512; EC 2.7.7.7, 4.2.99.-]
- Polm (124991981): DNA-directed DNA/RNA polymerase mu-like isoform X1 [K03513; EC 2.7.7.7]
- Fen1 (124958642): flap endonuclease 1 [K04799; EC 3.1.-.-]
- Prkdc (124981191): DNA-dependent protein kinase catalytic subunit isoform X1 [K06642; EC 2.7.11.1]
- Lig4 (124984871): DNA ligase 4 [K10777; EC 6.5.1.1]
- Mre11 (124960441): double-strand break repair protein MRE11 [K10865]
- Rad50 (124986686): DNA repair protein RAD50 [K10866; EC 3.6.-.-]
- Xrcc6 (124982050): ATP-dependent DNA helicase 2 subunit 1 [K10884]
- Xrcc5 (124980336): ATP-dependent DNA helicase 2 subunit 2 [K10885]
- Xrcc4 (124987239): DNA-repair protein XRCC4 [K10886]
- Dclre1c (124961475): DNA cross-link repair 1C protein [K10887; EC 3.1.-.-]
- Nhej1 (124980843): non-homologous end-joining factor 1 [K10980]
